D-ribose degradation in Georgenia muralis

Class: Carbohydrate metabolism. Proteins placed by automatic annotation (unreviewed entries).

Sub-pathway: D-ribose 5-phosphate from beta-D-ribopyranose
Step 2 of 2: ribokinase (EC 2.7.1.15). Genes: rbsK (EDD32_0673, A0A3N4YYJ6), rbsK (EDD32_3689, A0A3N4Z6T8), rbsK (EDD32_3617, A0A3N4ZCL3)
  D-ribose + ATP = D-ribose 5-phosphate + ADP + H(+) [RHEA:13697]
